Protein modification > glycosylation > N-linked glycosylation > complex N-glycan maturation > beta-1,2-xylosyltransferase
Chenopodium quinoa, MapMan bin assignment (MapMan store resource 546)

Identifier: 18.1.1.6.7
Parent bin: Protein modification > glycosylation > N-linked glycosylation > complex N-glycan maturation

Genes assigned to this bin (2):
- aur62015931-ra
- aur62040678-ra
